Glycolysis in Candidatus Liberibacter solanacearum

Class: Carbohydrate degradation. Proteins placed by automatic annotation (unreviewed entries).

Sub-pathway: D-glyceraldehyde 3-phosphate and glycerone phosphate from D-glucose
Step 3 of 4: diphosphate--fructose-6-phosphate 1-phosphotransferase (EC 2.7.1.90). Genes: DJ66_0061 (A0A095A171)
  beta-D-fructose 6-phosphate + diphosphate = beta-D-fructose 1,6-bisphosphate + phosphate + H(+) [RHEA:13613]
Step 4 of 4: fructose-bisphosphate aldolase (EC 4.1.2.13). Genes: DJ66_1034 (A0A095BFA2)
  beta-D-fructose 1,6-bisphosphate = D-glyceraldehyde 3-phosphate + dihydroxyacetone phosphate [RHEA:14729]

Sub-pathway: D-glyceraldehyde 3-phosphate from glycerone phosphate
Step 1 of 1: triose-phosphate isomerase (EC 5.3.1.1). Genes: tpiA (DJ66_0465, A0A0F4VJR7)
  D-glyceraldehyde 3-phosphate = dihydroxyacetone phosphate [RHEA:18585]

Sub-pathway: pyruvate from D-glyceraldehyde 3-phosphate
Step 2 of 5: phosphoglycerate kinase (EC 2.7.2.3). Genes: pgk (DJ66_1033, A0A0F4VNP3)
  (2R)-3-phosphoglycerate + ATP = (2R)-3-phospho-glyceroyl phosphate + ADP [RHEA:14801]
Step 3 of 5: phosphoglycerate mutase (2,3-diphosphoglycerate-dependent) (EC 5.4.2.11); phosphoglycerate mutase (2,3-diphosphoglycerate-independent) (EC 5.4.2.12). Genes: gpmA (DJ66_0591, A0A094ZZM9)
  (2R)-2-phosphoglycerate = (2R)-3-phosphoglycerate [RHEA:15901]
Step 4 of 5: phosphopyruvate hydratase (EC 4.2.1.11). Genes: eno (DJ66_1096, A0A094YZL8)
  (2R)-2-phosphoglycerate = phosphoenolpyruvate + H2O [RHEA:10164]
Step 5 of 5: pyruvate kinase (EC 2.7.1.40). Genes: DJ66_0978 (A0A094Z4L1)
  pyruvate + ATP = phosphoenolpyruvate + ADP + H(+) [RHEA:18157]

Not placed at a step:
Other members. Genes: fbpA (A0A2R4IR85)
